# Galactose metabolism - Pectobacterium actinidiae
KEGG pathway pacb00052
Organism: Pectobacterium actinidiae (Prokaryotes > Bacteria > Enterobacteria > Pectobacterium)
Derived from the reference map by orthology, which does not show that the pathway is active here.
Class: Metabolism > Carbohydrate metabolism

## Galactose degradation, Leloir pathway, galactose => alpha-D-glucose-1P (module M00632, complete in this genome)
1) D-Galactose <=> alpha-D-Galactose (R10619, EC 5.1.3.3). Catalysed by aldose 1-epimerase: galM (M9782_08920).
2) alpha-D-Galactose => alpha-D-Galactose 1-phosphate. ATP + alpha-D-Galactose <=> ADP + alpha-D-Galactose 1-phosphate (R01092, EC 2.7.1.6). Catalysed by galactokinase: galK (M9782_17195).
3) alpha-D-Galactose 1-phosphate + UDP-glucose <=> UDP-alpha-D-galactose + D-Glucose 1-phosphate. UDP-glucose + alpha-D-Galactose 1-phosphate <=> D-Glucose 1-phosphate + UDP-alpha-D-galactose (R00955, EC 2.7.7.12). Catalysed by UDPglucose--hexose-1-phosphate uridylyltransferase: galT (M9782_17200).
4) UDP-alpha-D-galactose <=> UDP-glucose. UDP-glucose <=> UDP-alpha-D-galactose (R00291, EC 5.1.3.2). Catalysed by UDP-glucose 4-epimerase: galE (M9782_08925).

## Further reactions
  D-Galactonate => 2-Dehydro-3-deoxy-D-galactonate. D-Galactonate <=> 2-Dehydro-3-deoxy-D-galactonate + H2O (R03033, EC 4.2.1.6). Catalysed by galactonate dehydratase: dgoD (M9782_16170).
  D-Tagatose 6-phosphate <=> D-Tagatose 1,6-bisphosphate. D-Tagatose 6-phosphate + ATP <=> D-Tagatose 1,6-bisphosphate + ADP (R03236, EC 2.7.1.11). Catalysed by 6-phosphofructokinase 1: pfkA (M9782_01145), M9782_12335.
  D-Tagatose 1,6-bisphosphate <=> Glycerone phosphate + D-Glyceraldehyde 3-phosphate (R01069, EC 4.1.2.40). Catalysed by tagatose 1,6-diphosphate aldolase: M9782_12305.
  D-Tagatose 6-phosphate <=> D-Tagatose 1,6-bisphosphate. CTP + D-Tagatose 6-phosphate <=> CDP + D-Tagatose 1,6-bisphosphate (R03237, EC 2.7.1.11). Catalysed by 6-phosphofructokinase 1: pfkA, M9782_12335.
  D-Tagatose 6-phosphate <=> D-Tagatose 1,6-bisphosphate. UTP + D-Tagatose 6-phosphate <=> UDP + D-Tagatose 1,6-bisphosphate (R03238, EC 2.7.1.11). Catalysed by 6-phosphofructokinase 1: pfkA, M9782_12335.
  D-Tagatose 6-phosphate <=> D-Tagatose 1,6-bisphosphate. ITP + D-Tagatose 6-phosphate <=> IDP + D-Tagatose 1,6-bisphosphate (R03239, EC 2.7.1.11). Catalysed by 6-phosphofructokinase 1: pfkA, M9782_12335.
  Lactose => alpha-D-Glucose + D-Galactose. Lactose + H2O <=> alpha-D-Glucose + D-Galactose (R01678, EC 3.2.1.23). Catalysed by beta-galactosidase: M9782_09365.
  alpha-D-Glucose <=> alpha-D-Glucose 6-phosphate. ATP + alpha-D-Glucose <=> ADP + alpha-D-Glucose 6-phosphate (R01786, EC 2.7.1.2). Catalysed by glucokinase: glk (M9782_08985).
  Galactan => D-Galactose. Galactan + H2O <=> D-Galactose + Galactan (R01105, EC 3.2.1.23). Catalysed by beta-galactosidase: M9782_09365; beta-galactosidase: M9782_09975, M9782_17240.
  alpha-D-Galactosyl-(1->3)-1D-myo-inositol <=> D-Galactose + myo-Inositol. alpha-D-Galactosyl-(1->3)-1D-myo-inositol + H2O <=> myo-Inositol + D-Galactose (R01194, EC 3.2.1.22). Catalysed by alpha-galactosidase: M9782_05765.
  Raffinose => Sucrose. Raffinose + H2O <=> D-Galactose + Sucrose (R01103, EC 3.2.1.22). Catalysed by alpha-galactosidase: M9782_05765.
  Sucrose => D-Glucose + D-Fructose. Sucrose + H2O <=> D-Fructose + D-Glucose (R00801, EC 3.2.1.10, 3.2.1.26). Catalysed by oligo-1,6-glucosidase: M9782_14865; beta-fructofuranosidase: M9782_04110, M9782_19950.
  Raffinose => Melibiose. Raffinose + H2O <=> Melibiose + D-Fructose (R02410, EC 3.2.1.26). Catalysed by beta-fructofuranosidase: M9782_04110, M9782_19950.
  Melibiose => D-Galactose + D-Glucose. Melibiose + H2O <=> D-Galactose + D-Glucose (R01101, EC 3.2.1.22). Catalysed by alpha-galactosidase: M9782_05765.
  Stachyose => D-Galactose + Raffinose. Stachyose + H2O <=> Raffinose + D-Galactose (R03634, EC 3.2.1.22). Catalysed by alpha-galactosidase: M9782_05765.
  Stachyose => D-Gal alpha 1->6D-Gal alpha 1->6D-Glucose. Stachyose + H2O <=> D-Gal alpha 1->6D-Gal alpha 1->6D-Glucose + D-Fructose (R03635, EC 3.2.1.26). Catalysed by beta-fructofuranosidase: M9782_04110, M9782_19950.
  D-Gal alpha 1->6D-Gal alpha 1->6D-Glucose => Melibiose + D-Galactose. D-Gal alpha 1->6D-Gal alpha 1->6D-Glucose + H2O <=> D-Galactose + Melibiose (R05549, EC 3.2.1.22). Catalysed by alpha-galactosidase: M9782_05765.
  D-Glucose 1-phosphate <=> UDP-glucose. UTP + D-Glucose 1-phosphate <=> Diphosphate + UDP-glucose (R00289, EC 2.7.7.9). Catalysed by UTP--glucose-1-phosphate uridylyltransferase: M9782_09170, galU (M9782_12460).
  D-Glucose 1-phosphate <=> alpha-D-Glucose 6-phosphate (R00959, EC 5.4.2.2). Catalysed by phosphoglucomutase: pgm (M9782_08655).
  3-beta-D-Galactosyl-sn-glycerol <=> Glycerol + D-Galactose. 3-beta-D-Galactosyl-sn-glycerol + H2O <=> D-Galactose + Glycerol (R01104, EC 3.2.1.22). Catalysed by alpha-galactosidase: M9782_05765.
  Epimelibiose <=> D-Mannose + D-Galactose. Epimelibiose + H2O <=> D-Mannose + D-Galactose (R01329, EC 3.2.1.22). Catalysed by alpha-galactosidase: M9782_05765.
  Melibiitol <=> D-Sorbitol + D-Galactose. Melibiitol + H2O <=> D-Sorbitol + D-Galactose (R02926, EC 3.2.1.22). Catalysed by alpha-galactosidase: M9782_05765.

## Modules complete in this genome
  Galactose degradation, Leloir pathway, galactose => alpha-D-glucose-1P (M00632)
  UDP-Gal biosynthesis, Gal => UDP-Gal (M00554)
